Organism: Thermogemmatispora aurantia. Proteins placed by automatic annotation (unreviewed entries).

Other members. Genes: lspA (KTAU_21700, A0A5J4K7J3)

Pathway: lipoprotein biosynthesis (signal peptide cleavage) (protein modification) in Thermogemmatispora aurantia.
